Threonine and Lysine Metabolism in Neoasaia chiangmaiensis NBRC 101099
Subsystem of EMBL GEMs Neoasaia chiangmaiensis NBRC 101099, a genome-scale metabolic model of Neoasaia chiangmaiensis NBRC 101099. It holds 13 reactions and 16 genes.
The model file names no subsystems; reactions are grouped by the subsystem or pathway that their identifiers have in BiGG, VMH, KEGG or MetaCyc, so a group may be only a fragment of its pathway.

1. Aspartate kinase (ASPK), EC 2.7.2.4
   L-Aspartate + ATP <=> 4-Phospho-L-aspartate + ADP  (cytosol)
   Genes: WP_077805996.1

2. Aspartate-semialdehyde dehydrogenase (ASAD), EC 1.2.1.11
   L-Aspartate 4-semialdehyde + NADP+ + Phosphate <=> 4-Phospho-L-aspartate + H+ + NADPH  (cytosol)
   Genes: WP_077806685.1

3. L-allo-threonine dehydrogenase (ATHRDHr), EC 1.1.1.381
   L-Allo-threonine + NADP+ <=> L-2-Amino-3-oxobutanoate + H+ + NADPH  (cytosol)
   Genes: WP_077806935.1 or WP_077808577.1

4. Homoserine dehydrogenase (NADPH) (HSDy), EC 1.1.1.3
   L-Homoserine + NADP+ <=> L-Aspartate 4-semialdehyde + H+ + NADPH  (cytosol)
   Genes: WP_077807219.1

5. Dihydrodipicolinate synthase (DHDPS)
   L-Aspartate 4-semialdehyde + Pyruvate => 2,3-Dihydrodipicolinate + H+ + 2 H2O  (cytosol)
   Genes: WP_077806067.1

6. Dihydrodipicolinate reductase (NADPH) (DHDPRy), EC 1.3.1.26
   2,3-Dihydrodipicolinate + H+ + NADPH => NADP+ + 2,3,4,5-Tetrahydrodipicolinate  (cytosol)
   Genes: WP_077806762.1

7. Tetrahydrodipicolinate succinylase (THDPS), EC 2.3.1.117
   H2O + Succinyl-CoA + 2,3,4,5-Tetrahydrodipicolinate => CoA + N-Succinyl-2-L-amino-6-oxoheptanedioate  (cytosol)
   Genes: WP_077807398.1 or WP_077807637.1

8. Succinyldiaminopimelate transaminase (SDPTA), EC 2.6.1.17
   2-Oxoglutarate + N-Succinyl-LL-2,6-diaminoheptanedioate <=> L-Glutamate + N-Succinyl-2-L-amino-6-oxoheptanedioate  (cytosol)
   Genes: WP_077806903.1 or WP_077807626.1

9. Homoserine kinase (HSK), EC 2.7.1.39
   ATP + L-Homoserine => ADP + H+ + O-Phospho-L-homoserine  (cytosol)
   Genes: WP_077807249.1

10. Threonine synthase (THRS), EC 4.2.3.1
   H2O + O-Phospho-L-homoserine => Phosphate + L-Threonine  (cytosol)
   Genes: WP_077806193.1

11. Succinyl-diaminopimelate desuccinylase (SDPDS), EC 3.5.1.18
   H2O + N-Succinyl-LL-2,6-diaminoheptanedioate => LL-2,6-Diaminoheptanedioate + Succinate  (cytosol)
   Genes: WP_077807399.1

12. Diaminopimelate epimerase (DAPE), EC 5.1.1.7
   LL-2,6-Diaminoheptanedioate <=> Meso-2,6-Diaminoheptanedioate  (cytosol)
   Genes: WP_077807659.1

13. Diaminopimelate decarboxylase (DAPDC), EC 4.1.1.20
   Meso-2,6-Diaminoheptanedioate + H+ => CO2 + L-Lysine  (cytosol)
   Genes: WP_077808266.1